FAT1
Organism: Pan troglodytes

Receptors in cell-cell communication lists:
1. GPC3 (Glypican-3): listed by ConnectomeDB2025; inferred from the human pair; PMID 33420124